L-proline biosynthesis in Maribacter aurantiacus

Class: Amino-acid biosynthesis. Proteins placed by automatic annotation (unreviewed entries).

Sub-pathway: L-glutamate 5-semialdehyde from L-glutamate
Step 1 of 2: glutamate 5-kinase (EC 2.7.2.11). Genes: proB (FEK29_03740, A0A5R8MBG4), proB (FEK29_04270, A0A5R8MBP8)
  L-glutamate + ATP = L-glutamyl 5-phosphate + ADP [RHEA:14877]
Step 2 of 2: glutamate-5-semialdehyde dehydrogenase (EC 1.2.1.41). Genes: proA (FEK29_03745, A0A5R8MBG6), proA (FEK29_04265, A0A5R8MBP4)
  L-glutamate 5-semialdehyde + phosphate + NADP(+) = L-glutamyl 5-phosphate + NADPH + H(+) [RHEA:19541]

Sub-pathway: L-proline from L-glutamate 5-semialdehyde
Step 1 of 1: pyrroline-5-carboxylate reductase (EC 1.5.1.2). Genes: proC (FEK29_03755, A0A5R8MBI3), proC (FEK29_04275, A0A5R8MBS1)
  L-proline + NAD(+) = (S)-1-pyrroline-5-carboxylate + NADH + 2 H(+) [RHEA:14105]
  L-proline + NADP(+) = (S)-1-pyrroline-5-carboxylate + NADPH + 2 H(+) [RHEA:14109]

Not placed at a step:
Other members. Genes: rocD (FEK29_17250, A0A5R8LSY2)
